# Starch and sucrose metabolism - Pseudomonas lurida
KEGG pathway pfx00500
Organism: Pseudomonas lurida (Prokaryotes > Bacteria > other Gammaproteobacteria > Pseudomonas)
Derived from the reference map by orthology, which does not show that the pathway is active here.
Class: Metabolism > Carbohydrate metabolism

Trehalose biosynthesis, D-glucose-1P => trehalose (module M00565, partly present)
1) D-Glucose 1-phosphate => ADP-glucose. Reaction R00948. No gene is listed for this step.
2) ADP-glucose => Amylose. ADP-glucose + Amylose <=> ADP + Amylose (R02421, EC 2.4.1.21). Catalysed by starch synthase: A7318_12500.
3) Amylose <=> Starch (R02110, EC 2.4.1.18). Catalysed by 1,4-alpha-glucan branching enzyme: A7318_10710.
4) Starch => Maltodextrin. Starch + n H2O <=> (n+1) Maltodextrin (R11261, EC 3.2.1.68). Catalysed by isoamylase: A7318_12475.
5) Maltodextrin <=> 1-alpha-D-[(1->4)-alpha-D-Glucosyl](n-1)-alpha-D-glucopyranoside (R01824, EC 5.4.99.15). Catalysed by (1->4)-alpha-D-glucan 1-alpha-D-glucosylmutase: A7318_12485.
6) 1-alpha-D-[(1->4)-alpha-D-Glucosyl](n-1)-alpha-D-glucopyranoside => alpha,alpha-Trehalose. 1-alpha-D-[(1->4)-alpha-D-Glucosyl](n-1)-alpha-D-glucopyranoside + H2O <=> alpha,alpha-Trehalose + Maltodextrin (R11256, EC 3.2.1.141). Catalysed by maltooligosyltrehalose trehalohydrolase: A7318_12495.

Glycogen degradation, glycogen => glucose-6P (module M00855, partly present)
1) Starch => D-Glucose 1-phosphate. Starch + Orthophosphate <=> Amylose + D-Glucose 1-phosphate (R02111, EC 2.4.1.1). Catalysed by glycogen phosphorylase: A7318_01040; 4-alpha-glucanotransferase: A7318_12490.
2) D-Glucose 1-phosphate <=> D-Glucose 6-phosphate (R08639, EC 5.4.2.2). Catalysed by phosphoglucomutase: A7318_13715; phosphomannomutase / phosphoglucomutase: A7318_26620.

Further reactions
D-Glucose 1-phosphate => UDP-glucose. UTP + D-Glucose 1-phosphate <=> Diphosphate + UDP-glucose (R00289, EC 2.7.7.9). Catalysed by UTP--glucose-1-phosphate uridylyltransferase: A7318_13105.
D-Glucose => D-Glucose 6-phosphate. ATP + D-Glucose <=> ADP + D-Glucose 6-phosphate (R00299, EC 2.7.1.2). Catalysed by glucokinase: A7318_22455.
D-Glucose 6-phosphate <=> D-Fructose 6-phosphate (R00771, EC 5.3.1.9). Catalysed by glucose-6-phosphate isomerase: A7318_22965.
alpha,alpha'-Trehalose 6-phosphate => D-Glucose + D-Glucose 6-phosphate. H2O + alpha,alpha'-Trehalose 6-phosphate <=> D-Glucose + D-Glucose 6-phosphate (R00837, EC 3.2.1.93). Catalysed by trehalose-6-phosphate hydrolase: A7318_22115.
alpha,alpha-Trehalose => alpha,alpha'-Trehalose 6-phosphate. alpha,alpha-Trehalose + Protein N(pi)-phospho-L-histidine <=> alpha,alpha'-Trehalose 6-phosphate + Protein histidine (R02780, EC 2.7.1.201). Catalysed by trehalose PTS system EIIBC or EIIBCA component: A7318_22110.
alpha-Maltose 1-phosphate => Amylose. alpha-Maltose 1-phosphate + Amylose(n) <=> Orthophosphate + Amylose(n+2) (R09994, EC 2.4.99.16). Catalysed by starch synthase (maltosyl-transferring): A7318_10720.
Cellobiose => D-Glucose. Cellobiose + H2O <=> 2 D-Glucose (R00306, EC 3.2.1.21). Catalysed by beta-glucosidase: A7318_06160.
Cellobiose => 6-Phospho-beta-D-glucosyl-(1,4)-D-glucose. Protein N(pi)-phospho-L-histidine + Cellobiose <=> Protein histidine + 6-Phospho-beta-D-glucosyl-(1,4)-D-glucose (R11172, EC 2.7.1.205). Catalysed by cellobiose PTS system EIIC component: A7318_14525.
Cellodextrin => Cellobiose + D-Glucose. Cellodextrin + (n-2) H2O <=> (n-2) D-Glucose + Cellobiose (R02887, EC 3.2.1.21). Catalysed by beta-glucosidase: A7318_06160.
Starch <=> Dextrin + Maltose (R02112, EC 3.2.1.1). Catalysed by maltose alpha-D-glucosyltransferase / alpha-amylase: A7318_10715.
Maltose <=> alpha,alpha-Trehalose (R01557, EC 5.4.99.16). Catalysed by maltose alpha-D-glucosyltransferase / alpha-amylase: A7318_10715.
Maltose => D-Glucose + Amylose. Amylose + n D-Glucose <=> n Maltose (R05196, EC 2.4.1.25). Catalysed by 4-alpha-glucanotransferase: A7318_12490.
Maltodextrin => Maltose. Maltodextrin + H2O <=> Maltose (R11262, EC 3.2.1.1). Catalysed by maltose alpha-D-glucosyltransferase / alpha-amylase: A7318_10715.
D-Fructose => D-Fructose 6-phosphate. ATP + D-Fructose <=> ADP + D-Fructose 6-phosphate (R00760, EC 2.7.1.4). Catalysed by fructokinase: A7318_10820.
UDP-glucose => Cellulose. UDP-glucose + Cellulose <=> UDP + Cellulose (R02889, EC 2.4.1.12). Catalysed by cellulose synthase (UDP-forming): A7318_00805.
beta-D-Glucoside => D-Glucose. beta-D-Glucoside + H2O <=> D-Glucose + ROH (R03527, EC 3.2.1.21). Catalysed by beta-glucosidase: A7318_06160.
